Pathway: RNA polymerase - Alkalicella caledoniensis
KEGG pathway acae03020
Organism: Alkalicella caledoniensis (Prokaryotes > Bacteria > Clostridia > Alkalicella)
Genes are placed on KEGG's reference pathway by orthology. The organism may not use every step.
Class: Genetic Information Processing > Transcription

Genes:
rpoB (HYG86_08345): DNA-directed RNA polymerase subunit beta [K03043; EC 2.7.7.6]
rpoC (HYG86_08340): DNA-directed RNA polymerase subunit beta' [K03046; EC 2.7.7.6]
HYG86_08160: DNA-directed RNA polymerase subunit alpha [K03040; EC 2.7.7.6]
HYG86_16960: DNA-directed RNA polymerase subunit omega [K03060; EC 2.7.7.6]
